Beta-alanine biosynthesis in Rhamnella rubrinervis

Class: Amino-acid biosynthesis. Proteins placed by automatic annotation (unreviewed entries).

Other members. Genes: FNV43_RR20597 (A0A8K0DW82)
